Glyoxylate cycle in Alicyclobacillus acidocaldarius subsp. acidocaldarius DSM 446

Class: Carbohydrate metabolism. Proteins placed by automatic annotation (unreviewed entries).

Sub-pathway: (S)-malate from isocitrate
Step 2 of 2: malate synthase (EC 2.3.3.9). Genes: Aaci_2530 (C8WT20)
  glyoxylate + acetyl-CoA + H2O = (S)-malate + CoA + H(+) [RHEA:18181]
